Polypeptide chain elongation in Corynebacterium comes

Class: Protein biosynthesis. Proteins placed by automatic annotation (unreviewed entries).

Other members. Genes: efp (CETAM_07210, A0A6B8VKU0)
